# Limosilactobacillus reuteri VHProbi E18

Carbohydrate-active enzymes of this genome, by CAZy family (locus or protein name [GenBank protein]).
Taxonomy ID: 1598
Lineage: cellular organisms; Bacteria; Bacillati; Bacillota; Bacilli; Lactobacillales; Lactobacillaceae; Limosilactobacillus
Glycoside Hydrolases (GH) in 21 proteins; GlycosylTransferases (GT) in 20 proteins; Carbohydrate-Binding Modules (CBM) in 9 proteins

GH2
  LRO91_01530 [UGQ32987.1]
GH8
  LRO91_08475 [UGQ32349.1]
GH13
  LRO91_08385 (GtfA) [UGQ32334.1]
  LRO91_00435 [UGQ32792.1]
GH31
  LRO91_05605 [UGQ31835.1]
GH36
  LRO91_04885 [UGQ33595.1]
GH42
  LRO91_05955 [UGQ31895.1]
GH53
  LRO91_07300 (fragment) [UGQ32141.1]
  LRO91_07305 [UGQ32142.1]
GH65
  LRO91_00290 [UGQ32765.1]
GH70
  LRO91_07360 [UGQ32148.1]
GH73
  LRO91_07010 [UGQ32099.1]
  LRO91_09705 [UGQ32585.1]
  LRO91_07450 [UGQ32163.1]
  LRO91_07880 [UGQ32241.1]
  LRO91_07465 [UGQ32165.1]
GH73+CBM50+CBM50+CBM50+CBM50
  LRO91_09920 [UGQ32626.1]
GHnc
  LRO91_04560 [UGQ33534.1]
  LRO91_04570 [UGQ33536.1]
  LRO91_06070 [UGQ31917.1]
GT2
  LRO91_10105 [UGQ32661.1]
  LRO91_08480 [UGQ32350.1]
  LRO91_07440 [UGQ32161.1]
  LRO91_01650 [UGQ33011.1]
  LRO91_07510 [UGQ32174.1]
GT4
  LRO91_07480 (WaaB) [UGQ32168.1]
  LRO91_00425 [UGQ32790.1]
  LRO91_07245 [UGQ33671.1]
  LRO91_07250 [UGQ32131.1]
  LRO91_00420 (Asp1) [UGQ32789.1]
  LRO91_06835 [UGQ32066.1]
GT8
  LRO91_05020 [UGQ33620.1]
GT28
  LRO91_03275 (MurG) [UGQ33289.1]
GT51
  LRO91_06900 [UGQ32079.1]
  LRO91_04935 [UGQ33605.1]
GT111
  LRO91_07515 [UGQ32175.1]
GT113
  LRO91_07475 [UGQ32167.1]
GT119
  LRO91_03515 [UGQ33335.1]
  LRO91_02545 [UGQ33177.1]
GT125
  LRO91_07495 [UGQ32171.1]
CBM34+GH13
  LRO91_08715 [UGQ32394.1]
CBM50
  LRO91_06635 [UGQ32027.1]
  LRO91_07125 [UGQ32121.1]
  LRO91_02210 [UGQ33114.1]
  LRO91_07135 [UGQ32123.1]
  LRO91_09740 [UGQ32592.1]
  LRO91_08660 [UGQ32383.1]
CBM50+CBM50
  LRO91_03450 [UGQ33322.1]